Glutathione metabolism in Aliiruegeria haliotis

Class: Sulfur metabolism. Proteins placed by automatic annotation (unreviewed entries).

Member: gamma-glutamyltransferase (EC 2.3.2.2); glutathione gamma-glutamate hydrolase (EC 3.4.19.13). Genes: CLV78_101221 (A0A2T0RY84)
  an N-terminal (5-L-glutamyl)-[peptide] + an alpha-amino acid = 5-L-glutamyl amino acid + an N-terminal L-alpha-aminoacyl-[peptide] [RHEA:23904]
  glutathione + H2O = L-cysteinylglycine + L-glutamate [RHEA:28807]
  an S-substituted glutathione + H2O = an S-substituted L-cysteinylglycine + L-glutamate [RHEA:59468]
